Protein glycosylation in Methanolacinia petrolearia DSM 11571

Class: Protein modification. Proteins placed by automatic annotation (unreviewed entries).

Other members. Genes: Mpet_0084 (E1RDI1), Mpet_2443 (E1REE6)
